Propanoate degradation in Moraxella bovoculi 237

Class: Organic acid metabolism. Proteins placed by automatic annotation (unreviewed entries).

Member: aconitate hydratase (EC 4.2.1.3); 2-methylisocitrate dehydratase (EC 4.2.1.99). Genes: MBO_08237 (A0A066UBZ6)
  citrate = D-threo-isocitrate [RHEA:10336]
  (2S,3R)-3-hydroxybutane-1,2,3-tricarboxylate = 2-methyl-cis-aconitate + H2O [RHEA:17941]
Member: methylisocitrate lyase (EC 4.1.3.30). Genes: prpB (MBO_05892, A0A066ULJ6)
  (2S,3R)-3-hydroxybutane-1,2,3-tricarboxylate = pyruvate + succinate [RHEA:16809]
